Pyridoxal phosphate biosynthesis in Granulibacter bethesdensis CGDNIH1

Genome GCF_000014285.2 (Alphaproteobacteria); 6 of 8 orthologous groups present.

- PdxB, 4-phosphoerythronate dehydrogenase (COG1052; EC 1.1.1.290): GBCGDNIH1_RS07800 (WP_011630757.1, 312 aa)
- dxs, Deoxyxylulose-5-phosphate synthase (COG1154; EC 2.2.1.7): GBCGDNIH1_RS13475 (WP_025318061.1, 668 aa), GBCGDNIH1_RS24550 (WP_011633104.1, 669 aa)
- pdxA, 4-hydroxy-L-threonine phosphate dehydrogenase PdxA (COG1995; EC 1.1.1.262): GBCGDNIH1_RS22840 (WP_011632765.1, 319 aa)
- pdxJ, Pyridoxine 5'-phosphate synthase PdxJ (COG0854; EC 2.6.99.2): GBCGDNIH1_RS22835 (WP_011632764.1, 248 aa)
- pdxK, Pyridoxal/pyridoxine/pyridoxamine kinase (COG2240; EC 2.7.1.35): GBCGDNIH1_RS19310 (WP_025318908.1, 286 aa)
- pdxH, Pyridoxine/pyridoxamine 5'-phosphate oxidase (COG0259; EC 1.4.3.5): GBCGDNIH1_RS13500 (WP_011630934.1, 213 aa)
Not found in this genome: SNZ1 (COG0214), SNZ2 (COG0311)
